# Protein homeostasis > ubiquitin-proteasome system > ubiquitin-fold protein deconjugation > SUMO deconjugation

Organism: Vanilla planifolia
Source: MapMan bin assignment (PLAZA 5.0)

Protein homeostasis > ubiquitin-proteasome system > ubiquitin-fold protein deconjugation > SUMO deconjugation > protease (ELS) (2):
- HPP92_000409
- HPP92_013719

Protein homeostasis > ubiquitin-proteasome system > ubiquitin-fold protein deconjugation > SUMO deconjugation > protease (SPF) (3):
- HPP92_006224
- HPP92_024212
- HPP92_027860

Protein homeostasis > ubiquitin-proteasome system > ubiquitin-fold protein deconjugation > SUMO deconjugation > protease (OTS) (2):
HPP92_008297, HPP92_020276

Protein homeostasis > ubiquitin-proteasome system > ubiquitin-fold protein deconjugation > SUMO deconjugation > peptidase (DeSI) (1):
HPP92_008969

Identifier: 19.2.3.2
Parent bin: Protein homeostasis > ubiquitin-proteasome system > ubiquitin-fold protein deconjugation
Child terms with annotated genes: Protein homeostasis > ubiquitin-proteasome system > ubiquitin-fold protein deconjugation > SUMO deconjugation > protease (ELS) (2); Protein homeostasis > ubiquitin-proteasome system > ubiquitin-fold protein deconjugation > SUMO deconjugation > protease (SPF) (3); Protein homeostasis > ubiquitin-proteasome system > ubiquitin-fold protein deconjugation > SUMO deconjugation > protease (OTS) (2); Protein homeostasis > ubiquitin-proteasome system > ubiquitin-fold protein deconjugation > SUMO deconjugation > peptidase (DeSI) (1)
